One subsystem of EMBL GEMs Fervidicola ferrireducens Y170, a genome-scale metabolic model of Fervidicola ferrireducens Y170: 3 reactions and 3 genes.
The model file names no subsystems; reactions are grouped by the subsystem or pathway that their identifiers have in BiGG, VMH, KEGG or MetaCyc, so a group may be only a fragment of its pathway.

- 2-C-methyl-D-erythritol 2,4-cyclodiphosphate + H+ + Ferredoxin (reduced form 4:2) → 1-hydroxy-2-methyl-2-(E)-butenyl 4-diphosphate + H2O + Ferredoxin (oxidized form 4:2) in the cytosol. 2C-methyl-D-erythritol 2,4 cyclodiphosphate dehydratase, encoded by WP_083515005.1.
- FADH2 + H+ + 5,10-Methylenetetrahydrofolate → 5-Methyltetrahydrofolate + FAD in the cytosol. 5,10-methylenetetrahydrofolate reductase (FADH2) (EC 1.7.99.5), encoded by WP_066353309.1.
- D-4'-Phosphopantothenate + CTP + L-Cysteine → N-((R)-4-Phosphopantothenoyl)-L-cysteine + CDP + H+ + Phosphate in the cytosol. Phosphopantothenate-cysteine ligase (EC 6.3.2.5), encoded by WP_066354154.1.

Subsystem: Vitamins and Cofactor Biosynthesis